Virion - Lassa virus and SFTS virus - Epinephelus lanceolatus (giant grouper)
KEGG pathway ely03273
Organism: Epinephelus lanceolatus (giant grouper) (Eukaryotes > Animals > Fishes > other Teleostei)
Projected from a reference pathway through KEGG orthologs, so not all of it need apply to this organism.
Class: Genetic Information Processing > Information processing in viruses

Genes:
* dag1 (117256488): dystroglycan 1 [K06265]
* 117258720: dystroglycan 1 [K06265]
* tfr1b (117264423): transferrin receptor 1b [K06503]
* tfr1a (117271418): transferrin receptor 1a [K06503]
* lamp1b (117249120): lysosome-associated membrane glycoprotein 1b [K06528]
* lamp1a (117255780): lysosome-associated membrane glycoprotein 1a [K06528]
* lamp2 (117261098): lysosome-associated membrane glycoprotein 2 isoform X1 [K06528]
* nrp2a (117249800): neuropilin 2 [K06819]
* 117251534: neuropilin 2 [K06819]
* 117255118: myosin-9-like isoform X1 [K10352]
* myh11a (117255288): myosin-11a isoform X1 [K10352]
* myh10 (117255811): myosin-10-like isoform X1 [K10352]
* 117268484: myosin-9-like isoform X1 [K10352]
* 117268669: myosin-10 isoform X1 [K10352]
* pcdh7b (117246423): protocadherin-7b isoform X1 [K16498]
* pcdh20 (117249992): protocadherin-20 [K16498]
* pcdh9 (117250792): protocadherin-9 isoform X1 [K16498]
* pcdh7a (117255489): protocadherin-7 [K16498]
* pcdh11 (117260886): protocadherin-11 X-linked isoform X1 [K16498]
* pcdh20l (117261059): LOW QUALITY PROTEIN: protocadherin-20 [K16498]
* 117261207: protocadherin-1-like [K16498]
* pcdh1a (117270936): protocadherin-1 [K16498]
